Pathway: Lipoic acid metabolism - Pyrenophora teres
KEGG pathway pte00785
Organism: Pyrenophora teres (Eukaryotes > Fungi > Ascomycetes > Dothideomycetes)
Genes are placed on KEGG's reference pathway by orthology. The organism may not use every step.
Class: Metabolism > Metabolism of cofactors and vitamins

Pyruvate oxidation, pyruvate => acetyl-CoA (module M00307, complete in this genome):
(1) Pyruvate + Thiamin diphosphate => 2-(alpha-Hydroxyethyl)thiamine diphosphate. Pyruvate + Thiamin diphosphate <=> 2-(alpha-Hydroxyethyl)thiamine diphosphate + CO2 (R00014, EC 1.2.4.1). Catalysed by pyruvate dehydrogenase E1 component subunit alpha: PTT_12165; pyruvate dehydrogenase E1 component subunit beta: PTT_11274.
(2) 2-(alpha-Hydroxyethyl)thiamine diphosphate + Enzyme N6-(lipoyl)lysine <=> [Dihydrolipoyllysine-residue acetyltransferase] S-acetyldihydrolipoyllysine + Thiamin diphosphate (R03270, EC 1.2.4.1). Catalysed by pyruvate dehydrogenase E1 component subunit alpha: PTT_12165; pyruvate dehydrogenase E1 component subunit beta: PTT_11274.
(3) [Dihydrolipoyllysine-residue acetyltransferase] S-acetyldihydrolipoyllysine => Acetyl-CoA + Enzyme N6-(dihydrolipoyl)lysine. Acetyl-CoA + Enzyme N6-(dihydrolipoyl)lysine <=> CoA + [Dihydrolipoyllysine-residue acetyltransferase] S-acetyldihydrolipoyllysine (R02569, EC 2.3.1.12). Catalysed by pyruvate dehydrogenase E2 component (dihydrolipoyllysine-residue acetyltransferase): PTT_07156.
- Alternative to steps 1-3: Pyruvate => Acetyl-CoA. Pyruvate + CoA + NAD+ <=> Acetyl-CoA + CO2 + NADH + H+ (R00209, EC 1.2.1.104). Catalysed by pyruvate dehydrogenase E1 component subunit alpha: PTT_12165; pyruvate dehydrogenase E1 component subunit beta: PTT_11274; dihydrolipoyl dehydrogenase: PTT_17931; pyruvate dehydrogenase E2 component (dihydrolipoyllysine-residue acetyltransferase): PTT_07156.
(4) Enzyme N6-(dihydrolipoyl)lysine <=> Enzyme N6-(lipoyl)lysine. Enzyme N6-(dihydrolipoyl)lysine + NAD+ <=> Enzyme N6-(lipoyl)lysine + NADH + H+ (R07618, EC 1.8.1.4). Catalysed by dihydrolipoyl dehydrogenase: PTT_17931.

Glycine cleavage system (module M00621, complete in this genome):
(1) Glycine + Lipoylprotein <=> [Protein]-S8-aminomethyldihydrolipoyllysine + CO2 (R03425, EC 1.4.4.2). Catalysed by glycine cleavage system P protein (glycine dehydrogenase): PTT_19950.
(2) [Protein]-S8-aminomethyldihydrolipoyllysine + Tetrahydrofolate <=> Dihydrolipoylprotein + 5,10-Methylenetetrahydrofolate + Ammonia (R04125, EC 2.1.2.10). Catalysed by glycine cleavage system T protein (aminomethyltransferase): PTT_09407.
(3) Dihydrolipoylprotein <=> Lipoylprotein. Dihydrolipoylprotein + NAD+ <=> Lipoylprotein + NADH + H+ (R03815, EC 1.8.1.4). Catalysed by dihydrolipoyl dehydrogenase: PTT_17931.
(4) From the substrate of step 2: Glycine + Tetrahydrofolate => Ammonia + 5,10-Methylenetetrahydrofolate. Glycine + Tetrahydrofolate + NAD+ <=> 5,10-Methylenetetrahydrofolate + Ammonia + CO2 + NADH + H+ (R01221, EC 1.4.1.27). Catalysed by glycine cleavage system P protein (glycine dehydrogenase): PTT_19950; dihydrolipoyl dehydrogenase: PTT_17931; glycine cleavage system T protein (aminomethyltransferase): PTT_09407; glycine cleavage system H protein: PTT_16894.

Lipoic acid biosynthesis, eukaryotes, octanoyl-ACP => dihydrolipoyl-H (module M00882, complete in this genome):
(1) Octanoyl-[acp] => [Glycine cleavage system H]-N6-octanoyl-L-lysine. Octanoyl-[acp] + Glycine cleavage system H <=> [Glycine cleavage system H]-N6-octanoyl-L-lysine + Acyl-carrier protein (R12428, EC 2.3.1.181). Catalysed by lipoyl(octanoyl) transferase 2: PTT_06036.
(2) [Glycine cleavage system H]-N6-octanoyl-L-lysine => Dihydrolipoylprotein. [Glycine cleavage system H]-N6-octanoyl-L-lysine + [Fe-S] cluster scaffold protein carrying a [4Fe-4S]2+ cluster + 2 S-Adenosyl-L-methionine + 2 Reduced [2Fe-2S] ferredoxin + 8 H+ <=> Dihydrolipoylprotein + [Fe-S] cluster scaffold protein + 2 Hydrogen sulfide + 4 Fe2+ + 2 L-Methionine + 2 5'-Deoxyadenosine + 2 Oxidized [2Fe-2S] ferredoxin (R12424, EC 2.8.1.8). Catalysed by lipoyl synthase: PTT_09528.

Further reactions:
- [Lipoyl-carrier protein E2]-N6-octanoyl-L-lysine => Enzyme N6-(dihydrolipoyl)lysine. [Lipoyl-carrier protein E2]-N6-octanoyl-L-lysine + [Fe-S] cluster scaffold protein carrying a [4Fe-4S]2+ cluster + 2 S-Adenosyl-L-methionine + 2 Reduced [2Fe-2S] ferredoxin + 8 H+ <=> Enzyme N6-(dihydrolipoyl)lysine + [Fe-S] cluster scaffold protein + 2 Hydrogen sulfide + 4 Fe2+ + 2 L-Methionine + 2 5'-Deoxyadenosine + 2 Oxidized [2Fe-2S] ferredoxin (R12423, EC 2.8.1.8). Catalysed by lipoyl synthase: PTT_09528.
- Links Enzyme N6-(dihydrolipoyl)lysine + 2-Methylpropanoyl-CoA and [Dihydrolipoyllysine-residue (2-methylpropanoyl)transferase] S-(2-methylpropanoyl)dihydrolipoyllysine. 2-Methylpropanoyl-CoA + Enzyme N6-(dihydrolipoyl)lysine <=> CoA + [Dihydrolipoyllysine-residue (2-methylpropanoyl)transferase] S-(2-methylpropanoyl)dihydrolipoyllysine (R02662, EC 2.3.1.168). Catalysed by 2-oxoisovalerate dehydrogenase E2 component (dihydrolipoyl transacylase): PTT_09348.
- Links Enzyme N6-(dihydrolipoyl)lysine + (S)-2-Methylbutanoyl-CoA and [Dihydrolipoyllysine-residue (2-methylpropanoyl)transferase] S-(2-methylbutanoyl)dihydrolipoyllysine. (S)-2-Methylbutanoyl-CoA + Enzyme N6-(dihydrolipoyl)lysine <=> CoA + [Dihydrolipoyllysine-residue (2-methylpropanoyl)transferase] S-(2-methylbutanoyl)dihydrolipoyllysine (R03174, EC 2.3.1.168). Catalysed by 2-oxoisovalerate dehydrogenase E2 component (dihydrolipoyl transacylase): PTT_09348.
- Links Enzyme N6-(dihydrolipoyl)lysine + 3-Methylbutanoyl-CoA and [Dihydrolipoyllysine-residue (2-methylpropanoyl)transferase] S-(3-methylbutanoyl)dihydrolipoyllysine. 3-Methylbutanoyl-CoA + Enzyme N6-(dihydrolipoyl)lysine <=> CoA + [Dihydrolipoyllysine-residue (2-methylpropanoyl)transferase] S-(3-methylbutanoyl)dihydrolipoyllysine (R04097, EC 2.3.1.168). Catalysed by 2-oxoisovalerate dehydrogenase E2 component (dihydrolipoyl transacylase): PTT_09348.
- 2-Oxoglutarate + Thiamin diphosphate => 3-Carboxy-1-hydroxypropyl-ThPP. 2-Oxoglutarate + Thiamin diphosphate <=> 3-Carboxy-1-hydroxypropyl-ThPP + CO2 (R00621, EC 1.2.4.2). Catalysed by 2-oxoglutarate dehydrogenase E1 component: PTT_07092.
- 3-Carboxy-1-hydroxypropyl-ThPP + Enzyme N6-(lipoyl)lysine <=> [Dihydrolipoyllysine-residue succinyltransferase] S-succinyldihydrolipoyllysine + Thiamin diphosphate (R03316, EC 1.2.4.2). Catalysed by 2-oxoglutarate dehydrogenase E1 component: PTT_07092.
- Links Thiamin diphosphate + 3-Methyl-2-oxobutanoic acid and 2-Methyl-1-hydroxypropyl-ThPP. 3-Methyl-2-oxobutanoic acid + Thiamin diphosphate <=> 2-Methyl-1-hydroxypropyl-ThPP + CO2 (R07599, EC 1.2.4.4). Catalysed by 2-oxoisovalerate dehydrogenase E1 component subunit alpha: PTT_01849; 2-oxoisovalerate dehydrogenase E1 component subunit beta: PTT_13322.
- Links 2-Methyl-1-hydroxypropyl-ThPP + Enzyme N6-(lipoyl)lysine and Thiamin diphosphate + [Dihydrolipoyllysine-residue (2-methylpropanoyl)transferase] S-(2-methylpropanoyl)dihydrolipoyllysine. 2-Methyl-1-hydroxypropyl-ThPP + Enzyme N6-(lipoyl)lysine <=> [Dihydrolipoyllysine-residue (2-methylpropanoyl)transferase] S-(2-methylpropanoyl)dihydrolipoyllysine + Thiamin diphosphate (R07600, EC 1.2.4.4). Catalysed by 2-oxoisovalerate dehydrogenase E1 component subunit alpha: PTT_01849; 2-oxoisovalerate dehydrogenase E1 component subunit beta: PTT_13322.
- Links Thiamin diphosphate + 4-Methyl-2-oxopentanoate and 3-Methyl-1-hydroxybutyl-ThPP. 4-Methyl-2-oxopentanoate + Thiamin diphosphate <=> 3-Methyl-1-hydroxybutyl-ThPP + CO2 (R07601, EC 1.2.4.4). Catalysed by 2-oxoisovalerate dehydrogenase E1 component subunit alpha: PTT_01849; 2-oxoisovalerate dehydrogenase E1 component subunit beta: PTT_13322.
- Links 3-Methyl-1-hydroxybutyl-ThPP + Enzyme N6-(lipoyl)lysine and Thiamin diphosphate + [Dihydrolipoyllysine-residue (2-methylpropanoyl)transferase] S-(3-methylbutanoyl)dihydrolipoyllysine. 3-Methyl-1-hydroxybutyl-ThPP + Enzyme N6-(lipoyl)lysine <=> [Dihydrolipoyllysine-residue (2-methylpropanoyl)transferase] S-(3-methylbutanoyl)dihydrolipoyllysine + Thiamin diphosphate (R07602, EC 1.2.4.4). Catalysed by 2-oxoisovalerate dehydrogenase E1 component subunit alpha: PTT_01849; 2-oxoisovalerate dehydrogenase E1 component subunit beta: PTT_13322.
- Links Thiamin diphosphate + (S)-3-Methyl-2-oxopentanoic acid and 2-Methyl-1-hydroxybutyl-ThPP. (S)-3-Methyl-2-oxopentanoic acid + Thiamin diphosphate <=> 2-Methyl-1-hydroxybutyl-ThPP + CO2 (R07603, EC 1.2.4.4). Catalysed by 2-oxoisovalerate dehydrogenase E1 component subunit alpha: PTT_01849; 2-oxoisovalerate dehydrogenase E1 component subunit beta: PTT_13322.
- Links 2-Methyl-1-hydroxybutyl-ThPP + Enzyme N6-(lipoyl)lysine and Thiamin diphosphate + [Dihydrolipoyllysine-residue (2-methylpropanoyl)transferase] S-(2-methylbutanoyl)dihydrolipoyllysine. 2-Methyl-1-hydroxybutyl-ThPP + Enzyme N6-(lipoyl)lysine <=> [Dihydrolipoyllysine-residue (2-methylpropanoyl)transferase] S-(2-methylbutanoyl)dihydrolipoyllysine + Thiamin diphosphate (R07604, EC 1.2.4.4). Catalysed by 2-oxoisovalerate dehydrogenase E1 component subunit alpha: PTT_01849; 2-oxoisovalerate dehydrogenase E1 component subunit beta: PTT_13322.
- [Dihydrolipoyllysine-residue succinyltransferase] S-glutaryldihydrolipoyllysine => Enzyme N6-(dihydrolipoyl)lysine + Glutaryl-CoA. Glutaryl-CoA + Enzyme N6-(dihydrolipoyl)lysine <=> CoA + [Dihydrolipoyllysine-residue succinyltransferase] S-glutaryldihydrolipoyllysine (R02571, EC 2.3.1.61). Catalysed by 2-oxoglutarate dehydrogenase E2 component (dihydrolipoamide succinyltransferase): PTT_17481.
- [Dihydrolipoyllysine-residue succinyltransferase] S-succinyldihydrolipoyllysine => Succinyl-CoA + Enzyme N6-(dihydrolipoyl)lysine. Succinyl-CoA + Enzyme N6-(dihydrolipoyl)lysine <=> CoA + [Dihydrolipoyllysine-residue succinyltransferase] S-succinyldihydrolipoyllysine (R02570, EC 2.3.1.61). Catalysed by 2-oxoglutarate dehydrogenase E2 component (dihydrolipoamide succinyltransferase): PTT_17481.
- (R)-Lipoate => Lipoyl-AMP. ATP + (R)-Lipoate <=> Diphosphate + Lipoyl-AMP (R07770, EC 6.3.1.20). Catalysed by lipoate---protein ligase: PTT_15181.
- Octanoic acid => [Lipoyl-carrier protein E2]-N6-octanoyl-L-lysine. ATP + Octanoic acid + Lipoyl-carrier protein E2 <=> [Lipoyl-carrier protein E2]-N6-octanoyl-L-lysine + AMP + Diphosphate (R12429, EC 6.3.1.20). Catalysed by lipoate---protein ligase: PTT_15181.
- (R)-Lipoate => Lipoylprotein. ATP + (R)-Lipoate + Glycine cleavage system H <=> Lipoylprotein + AMP + Diphosphate (R12433, EC 6.3.1.20). Catalysed by lipoate---protein ligase: PTT_15181.
- Dihydrolipoate => Dihydrolipoyl-AMP. ATP + Dihydrolipoate <=> Dihydrolipoyl-AMP + Diphosphate (R12434). Catalysed by lipoate---protein ligase: PTT_15181.
- (R)-Lipoate => Enzyme N6-(lipoyl)lysine. ATP + (R)-Lipoate + Lipoyl-carrier protein E2 <=> Enzyme N6-(lipoyl)lysine + AMP + Diphosphate (R12449, EC 6.3.1.20). Catalysed by lipoate---protein ligase: PTT_15181.

Modules complete in this genome:
- Glycine cleavage system (M00621)
- Pyruvate oxidation, pyruvate => acetyl-CoA (M00307)
- Lipoic acid biosynthesis, eukaryotes, octanoyl-ACP => dihydrolipoyl-H (M00882)
